MapMan bin: Protein homeostasis > protein quality control > smallHsp holdase chaperone activities > class-ER protein
Species: Eucalyptus grandis
Database: MapMan bin assignment (PLAZA 5.0)
Identifier: 19.1.8.12
Parent bin: Protein homeostasis > protein quality control > smallHsp holdase chaperone activities

Genes assigned to this bin (2):
- LOC104450758 (22.0 kDa class IV heat shock protein)
- LOC104452453 (22.7 kDa class IV heat shock protein)
